Organism: Nesidiocoris tenuis. Proteins placed by automatic annotation (unreviewed entries).

Other members. Genes: NTEN_LOCUS1409 (A0A6H5FZ73), NTEN_LOCUS9419 (A0A6H5GKH5), NTEN_LOCUS21686 (A0A6H5HLR2)

Pathway: phosphatidylethanolamine biosynthesis (phospholipid metabolism) in Nesidiocoris tenuis.
